# Phenylalanine metabolism - Shewanella japonica
KEGG pathway sja00360
Organism: Shewanella japonica (Prokaryotes > Bacteria > other Gammaproteobacteria > Shewanella)
Derived from the reference map by orthology, which does not show that the pathway is active here.
Class: Metabolism > Amino acid metabolism

Reactions
  trans-Cinnamate => cis-3-(3-Carboxyethenyl)-3,5-cyclohexadiene-1,2-diol. trans-Cinnamate + Oxygen + NADH + H+ <=> cis-3-(3-Carboxyethenyl)-3,5-cyclohexadiene-1,2-diol + NAD+ (R06783, EC 1.14.12.19). Catalysed by 3-phenylpropionate/trans-cinnamate dioxygenase ferredoxin reductase component: SJ2017_1440.
  2-Hydroxy-2,4-pentadienoate => 4-Hydroxy-2-oxopentanoate. 2-Hydroxy-2,4-pentadienoate + H2O <=> 4-Hydroxy-2-oxopentanoate (R02601, EC 4.2.1.80). Catalysed by 2-keto-4-pentenoate hydratase: SJ2017_1944.
  Phenylpropanoate => cis-3-(Carboxy-ethyl)-3,5-cyclo-hexadiene-1,2-diol. Phenylpropanoate + Oxygen + NADH + H+ <=> cis-3-(Carboxy-ethyl)-3,5-cyclo-hexadiene-1,2-diol + NAD+ (R06782, EC 1.14.12.19). Catalysed by 3-phenylpropionate/trans-cinnamate dioxygenase ferredoxin reductase component: SJ2017_1440.
  Phenylpyruvate <=> L-Phenylalanine. L-Phenylalanine + 2-Oxoglutarate <=> Phenylpyruvate + L-Glutamate (R00694, EC 2.6.1.1, 2.6.1.57, 2.6.1.9). Catalysed by aspartate aminotransferase: SJ2017_2123; histidinol-phosphate aminotransferase: SJ2017_2280; aromatic-amino-acid transaminase: SJ2017_2045.
  Phenylpyruvate => 2-Hydroxyphenylacetate. Phenylpyruvate + Oxygen <=> 2-Hydroxyphenylacetate + CO2 (R01372, EC 1.13.11.27). Catalysed by 4-hydroxyphenylpyruvate dioxygenase: SJ2017_2372.
  L-Phenylalanine => 2-Phenylacetamide. L-Phenylalanine + Oxygen <=> 2-Phenylacetamide + CO2 (R00698, EC 1.11.1.21). Catalysed by catalase-peroxidase: SJ2017_0883.
  L-Phenylalanine => L-Tyrosine. Tetrahydrobiopterin + L-Phenylalanine + Oxygen <=> Dihydrobiopterin + L-Tyrosine + H2O (R01795, EC 1.14.16.1). Catalysed by phenylalanine-4-hydroxylase: SJ2017_1468.
